# RNA processing > pre-mRNA splicing > spliceosome-associated non-snRNP MOS4-associated complex (MAC) > core components

Organism: Gossypium hirsutum
Source: MapMan bin assignment (PLAZA 5.0)

RNA processing > pre-mRNA splicing > spliceosome-associated non-snRNP MOS4-associated complex (MAC) > core components > component MOS4 (2):
Gohir.A06G114800 Gohir.D06G123100

RNA processing > pre-mRNA splicing > spliceosome-associated non-snRNP MOS4-associated complex (MAC) > core components > component CDC5/MAC1 (5):
Gohir.A11G247900 Gohir.A11G247950 Gohir.A13G167900 Gohir.D11G258300 Gohir.D13G173300

RNA processing > pre-mRNA splicing > spliceosome-associated non-snRNP MOS4-associated complex (MAC) > core components > component PRL1/MAC2 (4):
- Gohir.A02G049900
- Gohir.A09G238100
- Gohir.D02G055000
- Gohir.D09G239000

RNA processing > pre-mRNA splicing > spliceosome-associated non-snRNP MOS4-associated complex (MAC) > core components > component MAC3 (6):
Gohir.A02G042700, Gohir.A09G227600, Gohir.A01G025900, Gohir.D01G023421, Gohir.D09G228600, Gohir.D02G048300

Identifier: 16.2.5.1
Parent bin: RNA processing > pre-mRNA splicing > spliceosome-associated non-snRNP MOS4-associated complex (MAC)
Child terms with annotated genes: RNA processing > pre-mRNA splicing > spliceosome-associated non-snRNP MOS4-associated complex (MAC) > core components > component MOS4 (2); RNA processing > pre-mRNA splicing > spliceosome-associated non-snRNP MOS4-associated complex (MAC) > core components > component CDC5/MAC1 (5); RNA processing > pre-mRNA splicing > spliceosome-associated non-snRNP MOS4-associated complex (MAC) > core components > component PRL1/MAC2 (4); RNA processing > pre-mRNA splicing > spliceosome-associated non-snRNP MOS4-associated complex (MAC) > core components > component MAC3 (6)
